Polypeptide chain elongation in Streptomyces parvus

Class: Protein biosynthesis. Proteins placed by automatic annotation (unreviewed entries).

Other members. Genes: efp (FY004_25795, A0A5D4INN7)
